# Oxidative phosphorylation - Pecten maximus (king scallop)
KEGG pathway pmax00190
Organism: Pecten maximus (king scallop) (Eukaryotes > Animals > other Protostomes > Mollusks)
Derived from the reference map by orthology, which does not show that the pathway is active here.
Class: Metabolism > Energy metabolism

## Reactions
- Succinate + Quinone => Fumarate + Hydroquinone. Quinone + Succinate <=> Hydroquinone + Fumarate (R02164, EC 1.3.5.1). Catalysed by succinate dehydrogenase (ubiquinone) flavoprotein subunit: 117316384; succinate dehydrogenase (ubiquinone) iron-sulfur subunit: 117344618; succinate dehydrogenase (ubiquinone) cytochrome b560 subunit: 117341307; succinate dehydrogenase (ubiquinone) membrane anchor subunit: 117339060.
- Ubiquinone + NADH + H+ => Ubiquinol + NAD+. Ubiquinone + NADH + H+ + 4 H+ <=> Ubiquinol + NAD+ + 4 H+ (R11945, EC 7.1.1.2). Catalysed by NADH-ubiquinone oxidoreductase chain 1: 117319647; NADH dehydrogenase (ubiquinone) Fe-S protein 1: 117344295; NADH dehydrogenase (ubiquinone) Fe-S protein 2: 117340939; NADH dehydrogenase (ubiquinone) Fe-S protein 3: 117337426; NADH dehydrogenase (ubiquinone) Fe-S protein 7: 117334645; NADH dehydrogenase (ubiquinone) Fe-S protein 8: 117332871; NADH dehydrogenase (ubiquinone) flavoprotein 1: 117317122; NADH dehydrogenase (ubiquinone) flavoprotein 2: 117337155.
- Ubiquinone + Succinate <=> Ubiquinol + Fumarate (R13223, EC 1.3.5.1). Catalysed by succinate dehydrogenase (ubiquinone) flavoprotein subunit: 117316384; succinate dehydrogenase (ubiquinone) iron-sulfur subunit: 117344618.

## Other genes on the map
- 117337373: ubiquinol-cytochrome c reductase iron-sulfur subunit [K00411; EC 7.1.1.8]
- 117319646: ubiquinol-cytochrome c reductase cytochrome b subunit [K00412]
- 117338644: ubiquinol-cytochrome c reductase cytochrome c1 subunit [K00413]
- 117331266: ubiquinol-cytochrome c reductase core subunit 2 [K00415]
- 117326348: ubiquinol-cytochrome c reductase subunit 6 [K00416]
- 117316500: ubiquinol-cytochrome c reductase subunit 7 [K00417]
- 117321225: cytochrome b-c1 complex subunit 8-like [K00418]
- 117329513: inorganic pyrophosphatase [K01507; EC 3.6.1.1]
- 117327097: F-type H+-transporting ATPase subunit b [K02127]
- 117322364: F-type H+-transporting ATPase subunit c [K02128]
- 117326336: F-type H+-transporting ATPase subunit f [K02130]
- 117340279: F-type H+-transporting ATPase subunit 6 [K02131]
- 117334956: F-type H+-transporting ATPase subunit alpha [K02132]
- 117344316: F-type H+-transporting ATPase subunit beta [K02133; EC 7.1.2.2]
- 117325738: F-type H+-transporting ATPase subunit delta [K02134]
- 117331427: F-type H+-transporting ATPase subunit gamma [K02136]
- 117327326: F-type H+-transporting ATPase subunit O [K02137]
- 117325515: F-type H+-transporting ATPase subunit d [K02138]
- 117341282: F-type H+-transporting ATPase subunit g [K02140]
- 117316713: V-type H+-transporting ATPase subunit H [K02144]
- 117341302: V-type H+-transporting ATPase subunit A [K02145; EC 7.1.2.2]
- 117337319: V-type H+-transporting ATPase subunit d [K02146]
- 117339947: V-type proton ATPase subunit B [K02147]
- 117335595: V-type H+-transporting ATPase subunit C [K02148]
- 117323134: V-type H+-transporting ATPase subunit D [K02149]
- 117328229: V-type H+-transporting ATPase subunit E [K02150]
- 117322366: V-type H+-transporting ATPase subunit F [K02151]
- 117318756: V-type H+-transporting ATPase subunit G [K02152]
- 117322292: V-type proton ATPase 116 kDa subunit a-like isoform X1 [K02154]
- 117331362: V-type proton ATPase 116 kDa subunit a-like isoform X1 [K02154]
- 117328938: V-type H+-transporting ATPase 16kDa proteolipid subunit [K02155]
- 117319645: cytochrome c oxidase subunit 1 [K02256; EC 7.1.1.9]
- 117327073: heme o synthase [K02257; EC 2.5.1.141]
- 117336633: cytochrome c oxidase assembly protein subunit 11 [K02258]
- 117339574: heme a synthase [K02259; EC 1.17.99.9]
- 117338330: cytochrome c oxidase subunit 4 [K02263]
- 117334211: cytochrome c oxidase subunit 5a [K02264]
- 117333397: cytochrome c oxidase subunit 6a [K02266]
- 117327902: cytochrome c oxidase subunit 6b [K02267]
- 117329273: V-type H+-transporting ATPase 21kDa proteolipid subunit [K03661]
- 117331247: V-type H+-transporting ATPase S1 subunit [K03662]
- 117333178: NADH:quinone reductase (non-electrogenic) [K03885; EC 1.6.5.9]
- 117334761: NADH dehydrogenase (ubiquinone) Fe-S protein 4 [K03937]
- 117325376: NADH dehydrogenase (ubiquinone) Fe-S protein 5 [K03938]
- 117325129: NADH dehydrogenase (ubiquinone) Fe-S protein 6 [K03939]
- 117329567: NADH dehydrogenase (ubiquinone) 1 alpha subcomplex subunit 2 [K03946]
- 117322433: NADH dehydrogenase (ubiquinone) 1 alpha subcomplex subunit 4 [K03948]
- 117330818: NADH dehydrogenase (ubiquinone) 1 alpha subcomplex subunit 5 [K03949]
- 117336689: NADH dehydrogenase (ubiquinone) 1 alpha subcomplex subunit 6 [K03950]
- 117325813: NADH dehydrogenase (ubiquinone) 1 alpha subcomplex subunit 7 [K03951]
- 117336872: NADH dehydrogenase (ubiquinone) 1 alpha subcomplex subunit 9 [K03953]
- 117343683: NADH dehydrogenase (ubiquinone) 1 alpha subcomplex subunit 10 [K03954]
- 117323752: NADH dehydrogenase (ubiquinone) 1 alpha/beta subcomplex 1, acyl-carrier protein [K03955]
- 117325696: NADH dehydrogenase (ubiquinone) 1 alpha subcomplex subunit 11 [K03956]
- 117317719: NADH dehydrogenase (ubiquinone) 1 beta subcomplex subunit 3 [K03959]
- 117328047: NADH dehydrogenase (ubiquinone) 1 beta subcomplex subunit 4 [K03960]
- 117345179: NADH dehydrogenase (ubiquinone) 1 beta subcomplex subunit 5 [K03961]
- 117325968: NADH dehydrogenase (ubiquinone) 1 beta subcomplex subunit 7 [K03963]
- 117338159: NADH dehydrogenase (ubiquinone) 1 beta subcomplex subunit 9 [K03965]
- 117327396: NADH dehydrogenase (ubiquinone) 1 beta subcomplex subunit 10 [K03966]
- 117329085: NADH dehydrogenase (ubiquinone) 1 subunit C2 [K03968]
- 117343348: cytochrome c, testis-specific-like [K08738]
- 117331690: NADH dehydrogenase (ubiquinone) 1 beta subcomplex subunit 11 [K11351]
- 117330682: NADH dehydrogenase (ubiquinone) 1 alpha subcomplex subunit 12 [K11352]
- 117334997: NADH dehydrogenase (ubiquinone) 1 alpha subcomplex subunit 13 [K11353]
- 117339061: phospholysine phosphohistidine inorganic pyrophosphate phosphatase [K11725; EC 3.6.1.1, 3.1.3.-]

## Modules complete in this genome
- NADH dehydrogenase (ubiquinone) Fe-S protein/flavoprotein complex, mitochondria (M00143)
- Succinate dehydrogenase (ubiquinone) (M00148)
- Cytochrome bc1 complex respiratory unit (M00151)
